A KEGG organism pathway
Organism: Rhincodon typus (whale shark) (Eukaryotes > Animals > other Vertebrates > Cartilaginous fishes)
Genes are placed on KEGG's reference pathway by orthology. The organism may not use every step.

## Reaction sequence 1
1. C22970 => C22971. C22970 + H2O <=> C22971 + Hexadecanoic acid (R13398, EC 3.-.-.-). Catalysed by GPI inositol-deacylase: 109920949.
2. C22971 => C22963. C22971 + H2O <=> C22963 + Ethanolamine phosphate (R13399, EC 3.1.-.-). Catalysed by ethanolamine phosphate phosphodiesterase: mppe1 (109910514).
3. C22963 => C22964. C22963 + H2O <=> C22964 + Unsaturated fatty acid (R13394, EC 3.1.1.-). Catalysed by post-GPI attachment to proteins factor 3: pgap3 (109930474).
4. C22964 => C22965. C22964 + Stearoyl-CoA <=> C22965 + CoA (R13396, EC 2.3.1.-). Catalysed by post-GPI attachment to proteins factor 2: pgap2 (109934997).

## Reaction sequence 2
1. 1-Phosphatidyl-D-myo-inositol => (GlcNAc)1 (Ino-P)1. UDP-N-acetyl-D-glucosamine + 1-Phosphatidyl-D-myo-inositol <=> UDP + G00143 (R05916, EC 2.4.1.198). Catalysed by phosphatidylinositol N-acetylglucosaminyltransferase subunit H: pigh (109921398); phosphatidylinositol N-acetylglucosaminyltransferase subunit C: pigc (109919961); phosphatidylinositol N-acetylglucosaminyltransferase subunit Q: 109936873; phosphatidylinositol N-acetylglucosaminyltransferase subunit P: pigp (109917527); dolichol phosphate-mannose biosynthesis regulatory protein: dpm2 (109919136).
2. (GlcNAc)1 (Ino-P)1 => (GlcN)1 (Ino-P)1. G00143 + H2O <=> G00144 + Acetate (R05917, EC 3.5.1.89). Catalysed by N-acetylglucosaminylphosphatidylinositol deacetylase: pigl (109931669).
3. (GlcN)1 (Ino-P)1 => (GlcN)1 (Ino(acyl)-P)1. G00144 + Palmitoyl-CoA <=> G00145 + CoA (R05918, EC 2.3.-.-). Catalysed by glucosaminylphosphatidylinositol acyltransferase: pigw (109914805).
4. (GlcN)1 (Ino(acyl)-P)1 => (GlcN)1 (Ino(acyl)-P)1 (Man)1. Dolichyl phosphate D-mannose + G00145 <=> Dolichyl phosphate + G00146 (R05919, EC 2.4.1.-). Catalysed by GPI mannosyltransferase 1 subunit M: pigm (109913502); GPI mannosyltransferase 1 subunit X: pigx (109918623).
5. (GlcN)1 (Ino(acyl)-P)1 (Man)1 <=> (GlcN)1 (Ino(acyl)-P)1 (Man)2. G00146 + Dolichyl phosphate D-mannose <=> G13128 + Dolichyl phosphate (R12350, EC 2.4.1.-). Catalysed by GPI mannosyltransferase 2: pigv (109937826).
6. (GlcN)1 (Ino(acyl)-P)1 (Man)2 <=> (GlcN)1 (Ino(acyl)-P)1 (Man)2 (EtN)1 (P)1. G13128 + Phosphatidylethanolamine <=> G00148 + 1,2-Diacyl-sn-glycerol (R12351, EC 2.7.-.-). Catalysed by GPI ethanolamine phosphate transferase 1: pign (109912761).
7. (GlcN)1 (Ino(acyl)-P)1 (Man)2 (EtN)1 (P)1 => (GlcN)1 (Ino(acyl)-P)1 (Man)3 (EtN)1 (P)1. Dolichyl phosphate D-mannose + G00148 <=> Dolichyl phosphate + G00149 (R05922, EC 2.4.1.-). Catalysed by GPI mannosyltransferase 3: pigb (109924671).
8. (GlcN)1 (Ino(acyl)-P)1 (Man)3 (EtN)1 (P)1 => (GlcN)1 (Ino(acyl)-P)1 (Man)3 (EtN)2 (P)2. Phosphatidylethanolamine + G00149 <=> 1,2-Diacyl-sn-glycerol + G13044 (R08107, EC 2.7.-.-). Catalysed by GPI ethanolamine phosphate transferase 2/3 subunit F: pigf (109910812); GPI ethanolamine phosphate transferase 3 subunit O: pigo (109919857).
9. (GlcN)1 (Ino(acyl)-P)1 (Man)3 (EtN)2 (P)2 => (GlcN)1 (Ino(acyl)-P)1 (Man)3 (EtN)3 (P)3. Phosphatidylethanolamine + G13044 <=> 1,2-Diacyl-sn-glycerol + G13152 (R12702, EC 2.7.-.-). Catalysed by GPI ethanolamine phosphate transferase 2/3 subunit F: pigf; ethanolamine phosphate transferase 2 subunit G: pigg (109913090).

## Further reactions
- Dolichyl phosphate D-mannose + (GlcN)1 (Ino(acyl)-P)1 (Man)3 (EtN)1 (P)1 => (GlcN)1 (Ino(acyl)-P)1 (Man)4 (EtN)1 (P)1. Dolichyl phosphate D-mannose + G00149 <=> Dolichyl phosphate + G00140 (R07129, EC 2.4.1.-). Catalysed by GPI mannosyltransferase 4: 109935831.
- (GlcN)1 (Ino(acyl)-P)1 (Man)4 (EtN)1 (P)1 + Phosphatidylethanolamine => (GlcN)1 (Ino(acyl)-P)1 (Man)4 (EtN)2 (P)2. Phosphatidylethanolamine + G00140 <=> 1,2-Diacyl-sn-glycerol + G00141 (R05923, EC 2.7.-.-). Catalysed by GPI ethanolamine phosphate transferase 2/3 subunit F: pigf; GPI ethanolamine phosphate transferase 3 subunit O: pigo.
- (GlcN)1 (Ino(acyl)-P)1 (Man)4 (EtN)2 (P)2 + Phosphatidylethanolamine => (GlcN)1 (Ino(acyl)-P)1 (Man)4 (EtN)3 (P)3. Phosphatidylethanolamine + G00141 <=> 1,2-Diacyl-sn-glycerol + G00151 (R05924, EC 2.7.-.-). Catalysed by GPI ethanolamine phosphate transferase 2/3 subunit F: pigf; ethanolamine phosphate transferase 2 subunit G: pigg.
- C22972 => Hexadecanoic acid + C22966. C22972 + H2O <=> C22966 + Hexadecanoic acid (R12687, EC 3.-.-.-). Catalysed by GPI inositol-deacylase: 109920949.
- C22966 => C22967. C22966 + H2O <=> C22967 + Unsaturated fatty acid (R13395, EC 3.1.1.-). Catalysed by post-GPI attachment to proteins factor 3: pgap3.
- (GlcN)1 (Man)3 (EtN)2 (P)2 (protein)1 (Ino-P)1 => (GalNAc)1 (GlcN)1 (Man)3 (EtN)2 (P)2 (protein)1 (Ino-P)1. UDP-N-acetyl-D-galactosamine + G13046 <=> UDP + G13350 (R13390). Catalysed by post-GPI attachment to proteins factor 4: pgap4 (109926177).

## Other genes on the map
- gpaa1 (109925315): GPI-anchor transamidase subunit GAA1 [K05289]
- pigk (109916399): GPI-anchor transamidase subunit K [K05290]
- pigt (109913332): GPI-anchor transamidase subunit T [K05292]
- pigu (109910939): GPI-anchor transamidase subunit U [K05293]

Name of this pathway: Glycosylphosphatidylinositol (GPI)-anchor biosynthesis - Rhincodon typus (whale shark)
KEGG pathway rtp00563
Class: Metabolism > Glycan biosynthesis and metabolism

## Modules complete in this genome
- GPI-anchor remodeling (M00983)
